Peptidoglycan biosynthesis in unclassified Ruminococcus (metagenomic species pangenome msp_0451)
Subsystem of Gut microbiome atlas model msp_0451, a genome-scale metabolic model of unclassified Ruminococcus (metagenomic species pangenome msp_0451). It holds 10 reactions.
The model file names no subsystems; reactions are grouped by the subsystem or pathway that their identifiers have in BiGG, VMH, KEGG or MetaCyc, so a group may be only a fragment of its pathway.

- ATP + Ala-Ala + UDP-N-acetylmuramoyl-L-alanyl-D-glutamyl-L-lysine → ADP + Phosphate + H+ + UDP-N-acetylmuramoyl-L-alanyl-D-glutamyl-L-lysyl-D-alanyl-D-alanine in the cytosol. UDP-N-acetylmuramoyl-L-alanyl-D-glutamyl-L-lysine:alanyl-D-alanine (EC 6.3.2.10), no gene assigned.
- ATP + Ala-Ala + UDP-N-acetylmuramoyl-L-alanyl-gamma-D-glutamyl-L-lysine → ADP + Phosphate + H+ + UDPMurAc(oyl-L-Ala-D-gamma-Glu-L-Lys-D-Ala-D-Ala) in the cytosol. UDP-N-acetylmuramoyl-L-alanyl-D-glutamyl-L-lysine:alanyl-D-alanine (EC 6.3.2.10), no gene assigned.
- Undecaprenylphosphate + UDPMurAc(oyl-L-Ala-D-gamma-Glu-L-Lys-D-Ala-D-Ala) ⇌ UMP + MurAc(oyl-L-Ala-D-gamma-Glu-L-Lys-D-Ala-D-Ala)-diphospho- undecaprenol in the cytosol. UDPMurAc(oyl-L-Ala-D-gamma-Glu-L-Lys-D-Ala-D-Ala):undecaprenyl- (EC 2.7.8.13), no gene assigned.
- Undecaprenylphosphate + UDP-N-acetylmuramoyl-L-alanyl-D-glutamyl-6-carboxy-L-lysyl-D-alanyl- D-alanine ⇌ UMP + Undecaprenyl-diphospho-N-acetylmuramoyl-L-alanyl-D-glutamyl-meso-2-6-diaminopimeloyl-D-alanyl-D-alanine in the cytosol. UDPMurAc(oyl-L-Ala-D-gamma-Glu-L-Lys-D-Ala-D-Ala):undecaprenyl- (EC 2.7.8.13), no gene assigned.
- UDP-N-acetylglucosamine + Undecaprenyl-diphospho-N-acetylmuramoyl-L-alanyl-D-glutamyl-meso-2-6-diaminopimeloyl-D-alanyl-D-alanine ⇌ UDP + Undecaprenyl-diphospho-N-acetylmuramoyl--N-acetylglucosamine-L-ala-D-glu-meso-2-6-diaminopimeloyl-D-ala-D-ala in the cytosol. UDP-N-acetylglucosamine-N-acetylmuramyl-(pentapeptide)pyrophosphoryl-undecaprenol N-acetylglucosamine transferase (EC 2.4.1.227), no gene assigned.
- UDP-N-acetylglucosamine + MurAc(oyl-L-Ala-D-gamma-Glu-L-Lys-D-Ala-D-Ala)-diphospho- undecaprenol ⇌ UDP + Undecaprenyl-diphospho-N-acetylmuramoyl-(N-acetylglucosamine)-L-alanyl-gamma-D-glutamyl-L-lysyl-D-alanyl-D-alanine in the cytosol. UDP-N-acetylglucosamine-N-acetylmuramyl-(pentapeptide)pyrophosphoryl-undecaprenol N-acetylglucosamine transferase (EC 2.4.1.227), no gene assigned.
- ATP + NH3 + Undecaprenyl-diphospho-N-acetylmuramoyl-(N-acetylglucosamine)-L-alanyl-gamma-D-glutamyl-L-lysyl-D-alanyl-D-alanine → ADP + Phosphate + H+ + Undecaprenyl-diphospho-N-acetylmuramoyl-(N-acetylglucosamine)-L-alanyl-D-isoglutaminyl-L-lysyl-D-alanyl-D-alanine in the cytosol. Undecaprenyl-diphospho-N-acetylmuramoyl-(N-acetylglucosamine)- (EC 6.3.1.2), no gene assigned.
- Undecaprenyl-diphospho-N-acetylmuramoyl-(N-acetylglucosamine)-L-alanyl-D-isoglutaminyl-L-lysyl-D-alanyl-D-alanine + Glycyl-tRNA(Gly) ⇌ tRNA(Gly) + Und-PP-MurNAc-(GlcNAc)-L-Ala-D-isoglutaminyl-L-Lys-(Gly)-D-Ala-D-Ala in the cytosol. glycyl-tRNA:undecaprenyl-diphospho-N-acetylmuramoyl-(N-acetylglucosamine)-L-alanyl-D-isoglutaminyl-L-lysyl-D-alanyl-D-alanine N6-glycyltransferase (EC 2.3.2.-), no gene assigned.
- 2 Glycyl-tRNA(Gly) + Und-PP-MurNAc-(GlcNAc)-L-Ala-D-isoglutaminyl-L-Lys-(Gly)-D-Ala-D-Ala ⇌ 2 tRNA(Gly) + Und-PP-MurNAc-(GlcNAc)-L-Ala-D-isoglutaminyl-L-Lys-(Gly)3-D-Ala-D-Ala in the cytosol. glycyl-tRNA:undecaprenyl-diphospho-N-acetylmuramoyl-(N-acetylglucosamine)-L-alanyl-D-isoglutaminyl-L-lysyl-(glycyl)-D-alanyl-D-alanine glycyltransferase (EC 2.3.2.-), no gene assigned.
- H2O + Bactoprenyl diphosphate → Phosphate + H+ + Undecaprenylphosphate in the cytosol. Undecaprenyl-diphosphate phosphohydrolase (EC 3.6.1.27), no gene assigned.